A KEGG organism pathway
Organism: Candidatus Competibacteraceae bacterium Lyne_18-Q3-R50-59_BATAC.383_cln (Prokaryotes > Bacteria > other Gammaproteobacteria > unclassified Gammaproteobacteria)
Projected from a reference pathway through KEGG orthologs, so not all of it need apply to this organism.
Only part of this genome's gene assignments is listed here.

Genes
  cysE (IPM89_03445): serine O-acetyltransferase [K00640; EC 2.3.1.30]

The pathway described above: Exopolysaccharide biosynthesis - Candidatus Competibacteraceae bacterium Lyne_18-Q3-R50-59_BATAC.383_cln
KEGG pathway cbly00543
Class: Metabolism > Glycan biosynthesis and metabolism
